Organism: Sulfitobacter guttiformis. Proteins placed by automatic annotation (unreviewed entries).

Sub-pathway: L-ornithine and urea from L-arginine
Step 1 of 1: arginase (EC 3.5.3.1). Genes: C8N30_3095 (A0A420DIE0)
  L-arginine + H2O = urea + L-ornithine [RHEA:20569]

Pathway: urea cycle (nitrogen metabolism) in Sulfitobacter guttiformis.
